Pathway: Secondary bile acid biosynthesis - Mumia sp. ZJ1417
KEGG pathway muz00121
Organism: Mumia sp. ZJ1417 (Prokaryotes > Bacteria > Actinomycetota > Mumia)
Projected from a reference pathway through KEGG orthologs, so not all of it need apply to this organism.
Class: Metabolism > Lipid metabolism

Genes:
H4N58_00060: choloylglycine hydrolase family protein [K01442; EC 3.5.1.24]
